# beta-Alanine metabolism - Nocardioides mesophilus
KEGG pathway nmes00410
Organism: Nocardioides mesophilus (Prokaryotes > Bacteria > Actinomycetota > Nocardioides)
Derived from the reference map by orthology, which does not show that the pathway is active here.
Class: Metabolism > Metabolism of other amino acids

[Reactions]
  Propenoyl-CoA <=> 3-Hydroxypropionyl-CoA. 3-Hydroxypropionyl-CoA <=> Propenoyl-CoA + H2O (R03045, EC 4.2.1.17). Catalysed by enoyl-CoA hydratase: H9L09_16070, H9L09_14660; 3-hydroxyacyl-CoA dehydrogenase / enoyl-CoA hydratase / 3-hydroxybutyryl-CoA epimerase: H9L09_08510.
  3-Oxopropanoate => Acetyl-CoA. 3-Oxopropanoate + CoA + NAD+ <=> Acetyl-CoA + CO2 + NADH + H+ (R00705, EC 1.2.1.18, 1.2.1.27). Catalysed by malonate-semialdehyde dehydrogenase (acetylating) / methylmalonate-semialdehyde dehydrogenase: H9L09_16405.
  3-Oxopropanoate => Acetyl-CoA. 3-Oxopropanoate + CoA + NADP+ <=> Acetyl-CoA + CO2 + NADPH + H+ (R00706, EC 1.2.1.18). Catalysed by malonate-semialdehyde dehydrogenase (acetylating) / methylmalonate-semialdehyde dehydrogenase: H9L09_16405.
  beta-Alanine <=> 3-Oxopropanoate. beta-Alanine + 2-Oxoglutarate <=> 3-Oxopropanoate + L-Glutamate (R00908, EC 2.6.1.19, 2.6.1.55). Catalysed by 4-aminobutyrate aminotransferase / (S)-3-amino-2-methylpropionate transaminase / 5-aminovalerate transaminase: gabT (H9L09_17100); taurine---2-oxoglutarate transaminase: H9L09_16410.
  L-Aspartate => beta-Alanine. L-Aspartate <=> beta-Alanine + CO2 (R00489, EC 4.1.1.15). Catalysed by glutamate decarboxylase: H9L09_02105.
  3-Ureidopropionate <=> beta-Alanine. 3-Ureidopropionate + H2O <=> beta-Alanine + CO2 + Ammonia (R00905, EC 3.5.1.6). Catalysed by beta-ureidopropionase / N-carbamoyl-L-amino-acid hydrolase: H9L09_07720.
  3-Aminopropanal => beta-Alanine. 3-Aminopropanal + NAD+ + H2O <=> beta-Alanine + NADH + H+ (R00904, EC 1.2.1.3). Catalysed by aldehyde dehydrogenase (NAD+): H9L09_04530, H9L09_18035.
  4-Aminobutyraldehyde => 4-Aminobutanoate. 4-Aminobutyraldehyde + NAD+ + H2O <=> 4-Aminobutanoate + NADH + H+ (R02549, EC 1.2.1.3). Catalysed by aldehyde dehydrogenase (NAD+): H9L09_04530, H9L09_18035.
